Organism: Legionella brunensis. Proteins placed by automatic annotation (unreviewed entries).

Member: pyruvate, water dikinase (EC 2.7.9.2). Genes: ppsA (Lbru_1905, A0A0W0SDZ3)
  pyruvate + ATP + H2O = phosphoenolpyruvate + AMP + phosphate + 2 H(+) [RHEA:11364]
Member: glucose-6-phosphate isomerase (EC 5.3.1.9). Genes: pgi (Lbru_1928, A0A0W0SDF2)
  alpha-D-glucose 6-phosphate = beta-D-fructose 6-phosphate [RHEA:11816]
Member: triose-phosphate isomerase (EC 5.3.1.1). Genes: tpi (Lbru_2982, A0A0W0S0L5)
  D-glyceraldehyde 3-phosphate = dihydroxyacetone phosphate [RHEA:18585]

Pathway: gluconeogenesis (carbohydrate biosynthesis) in Legionella brunensis.
